Organism: Alkaliphilus metalliredigens QYMF, genome GCF_000016985.1 (Clostridia); 6 of 9 orthologous groups of one pathway present.

- SecA, Preprotein translocase subunit SecA (COG0653): AMET_RS03905 (WP_012062058.1, 891 aa), AMET_RS18585 (WP_012064858.1, 795 aa)
- SecE, Preprotein translocase subunit SecE (COG0690): AMET_RS22445 (WP_012065455.1, 71 aa)
- SecY, Preprotein translocase subunit SecY (COG0201): AMET_RS22275 (WP_012065421.1, 423 aa)
- Srp, Signal recognition particle GTPase Srp/Ffh (COG0541): AMET_RS13565 (WP_012063870.1, 447 aa)
- FtsY, Signal recognition particle GTPase FtsY (COG0552): AMET_RS13575 (WP_012063872.1, 423 aa)
- YidC, Membrane protein insertase Oxa1/YidC/SpoIIIJ (COG0706): AMET_RS10760 (WP_012063315.1, 217 aa), AMET_RS23975 (WP_012065750.1, 220 aa)
Not found in this genome: SecB (COG1952), SecG (COG1314), Oxa1 (COG1422)

Pathway or system: Sec pathway.
